Degradation of flavonoids - Mucilaginibacter daejeonensis
KEGG pathway mdj00946
Organism: Mucilaginibacter daejeonensis (Prokaryotes > Bacteria > Bacteroidota > Mucilaginibacter)
Projected from a reference pathway through KEGG orthologs, so not all of it need apply to this organism.
Class: Metabolism > Biosynthesis of other secondary metabolites

Flavonoids are polyphenolic compounds with the C6-C3-C6 skeleton structure. Natural flavonoids, including their O-glycoside and C-glycoside forms, are synthesized as plant secondary metabolites and thus ubiquitously found in foods of plant origin. Because of the potential health benefits of dietary flavonoids, there has been much interest in characterizing the involvement of gut microbiome and identifying key metabolites and their interactions. For example, equol metabolized from soy products is known to have estrogenic activity.

Reactions
Daidzin => Daidzein. Daidzin + H2O <=> Daidzein + beta-D-Glucose (R13051, EC 3.2.1.21). Catalysed by beta-glucosidase: bglX (LLH06_10900), bglX (LLH06_11755), LLH06_11850, LLH06_11855, LLH06_14945, LLH06_03730, LLH06_04210, LLH06_07540, LLH06_08350; beta-glucosidase: LLH06_13125, LLH06_09095.
Genistin => Genistein. Genistin + H2O <=> Genistein + beta-D-Glucose (R13052, EC 3.2.1.21). Catalysed by beta-glucosidase: bglX, LLH06_11850, LLH06_11855, LLH06_14945, LLH06_03730, LLH06_04210, LLH06_07540, LLH06_08350; beta-glucosidase: LLH06_13125, LLH06_09095.
Rutin => Isoquercitrin. Rutin + H2O <=> Isoquercitrin + beta-L-Rhamnose (R13063, EC 3.2.1.40). Catalysed by alpha-L-rhamnosidase: LLH06_17995, LLH06_07620, LLH06_08345.
Isoquercitrin => Quercetin. Isoquercitrin + H2O <=> Quercetin + beta-D-Glucose (R13065, EC 3.2.1.21). Catalysed by beta-glucosidase: bglX, LLH06_11850, LLH06_11855, LLH06_14945, LLH06_03730, LLH06_04210, LLH06_07540, LLH06_08350; beta-glucosidase: LLH06_13125, LLH06_09095.
Naringin => Naringenin 7-O-beta-D-glucoside. Naringin + H2O <=> Naringenin 7-O-beta-D-glucoside + beta-L-Rhamnose (R13064, EC 3.2.1.40). Catalysed by alpha-L-rhamnosidase: LLH06_17995, LLH06_07620, LLH06_08345.
Naringenin 7-O-beta-D-glucoside => Naringenin. Naringenin 7-O-beta-D-glucoside + H2O <=> Naringenin + beta-D-Glucose (R13081, EC 3.2.1.21). Catalysed by beta-glucosidase: bglX, LLH06_11850, LLH06_11855, LLH06_14945, LLH06_03730, LLH06_04210, LLH06_07540, LLH06_08350; beta-glucosidase: LLH06_13125, LLH06_09095.
